Folate biosynthesis in Aquirufa nivalisilvae HME7025

Genome GCF_003143535.1 (Bacteroidota); 8 of 9 orthologous groups present.

- FolE, GTP cyclohydrolase I (COG0302; EC 3.5.4.16): HME7025_RS07670 (WP_109323073.1, 234 aa)
- NIF3, GTP cyclohydrolase II (COG0327; EC 3.5.4.16): HME7025_RS02920 (WP_262495133.1, 354 aa)
- PhoA, Alkaline phosphatase (COG1785; EC 3.1.3.1): HME7025_RS01390 (WP_109321926.1, 358 aa)
- FolB, Dihydroneopterin aldolase (COG1539; EC 4.1.2.25): HME7025_RS08170 (WP_109323161.1, 120 aa)
- FolK, 7,8-dihydro-6-hydroxymethylpterin-pyrophosphokinase (COG0801; EC 2.7.6.3): HME7025_RS02335 (WP_161956192.1, 162 aa)
- FolP, Dihydropteroate synthase (COG0294; EC 2.5.1.15): HME7025_RS04645 (WP_226998278.1, 289 aa)
- FolC, Folylpolyglutamate synthase/Dihydrofolate synthase (COG0285; EC 6.3.2.12;EC 6.3.2.17): HME7025_RS08095 (WP_109323149.1, 429 aa)
- FolA, Dihydrofolate reductase (COG0262; EC 1.5.1.3): HME7025_RS02280 (WP_109324931.1, 163 aa)
Not found in this genome: FolE2 (COG1469)
